L-tryptophan biosynthesis in Janibacter melonis

Class: Amino-acid biosynthesis. Proteins placed by automatic annotation (unreviewed entries).

Sub-pathway: L-tryptophan from chorismate
Step 1 of 5: anthranilate synthase (EC 4.1.3.27). Genes: trpE (AWH69_12590, A0A176QBS0)
  chorismate + L-glutamine = anthranilate + pyruvate + L-glutamate + H(+) [RHEA:21732]
Step 2 of 5: anthranilate phosphoribosyltransferase (EC 2.4.2.18). Genes: trpD (AWH69_10780, A0A176QCB7)
  N-(5-phospho-beta-D-ribosyl)anthranilate + diphosphate = 5-phospho-alpha-D-ribose 1-diphosphate + anthranilate [RHEA:11768]
Step 4 of 5: indole-3-glycerol-phosphate synthase (EC 4.1.1.48). Genes: trpC (AWH69_12580, A0A176QBY4)
  1-(2-carboxyphenylamino)-1-deoxy-D-ribulose 5-phosphate + H(+) = (1S,2R)-1-C-(indol-3-yl)glycerol 3-phosphate + CO2 + H2O [RHEA:23476]
Step 5 of 5: tryptophan synthase (EC 4.2.1.20). Genes: trpB (AWH69_12575, A0A176QBW9), trpA (AWH69_12570, A0A176QBZ3)
  (1S,2R)-1-C-(indol-3-yl)glycerol 3-phosphate + L-serine = D-glyceraldehyde 3-phosphate + L-tryptophan + H2O [RHEA:10532]
